Organism: Zoysia japonica ssp. nagirizaki
Source: MapMan bin assignment (PLAZA 5.0)

Genes assigned to this bin (3):
- Zjn_sc00007.1.g04940.1.sm.mkhc
- Zjn_sc00022.1.g01430.1.am.mk
- Zjn_sc00026.1.g02910.1.sm.mk

MapMan bin: Coenzyme metabolism > chlorophyll metabolism > chlorophyll biosynthesis > de novo phytyl-diphosphate biosynthesis > geranylgeranyl reductase (CHLP)
Identifier: 7.13.1.8.1
Parent bin: Coenzyme metabolism > chlorophyll metabolism > chlorophyll biosynthesis > de novo phytyl-diphosphate biosynthesis
